Pathway: Integrated stress response (ISR) signaling pathway - Corynebacterium auris
KEGG pathway caui04156
Organism: Corynebacterium auris (Prokaryotes > Bacteria > Actinomycetota > Corynebacterium)
Projected from a reference pathway through KEGG orthologs, so not all of it need apply to this organism.
Only part of this genome's gene assignments is listed here.
Class: Cellular Processes > Cell growth and death

## Genes
* dnaK (CAURIS_10095): molecular chaperone DnaK [K04043]
* groL1 (CAURIS_02290): chaperonin GroEL [K04077; EC 5.6.1.7]
* groL2 (CAURIS_09830): chaperonin GroEL [K04077; EC 5.6.1.7]
